Organism: Bifidobacterium moukalabense DSM 27321. Proteins placed by automatic annotation (unreviewed entries).

Other members. Genes: lspA (BMOU_1273, W4N870)

Pathway: lipoprotein biosynthesis (signal peptide cleavage) (protein modification) in Bifidobacterium moukalabense DSM 27321.
